# Lysine degradation - Marivirga arenosa
KEGG pathway marp00310
Organism: Marivirga arenosa (Prokaryotes > Bacteria > Bacteroidota > Marivirga)
The steps and any description are KEGG's general ones. This genome's genes are matched to them by orthology.
Only part of this genome's gene assignments is listed here.
Class: Metabolism > Amino acid metabolism

[Reactions]
- (S)-2-Hydroxyglutarate => 2-Oxoglutarate. (S)-2-Hydroxyglutarate + Quinone <=> 2-Oxoglutarate + Hydroquinone (R12217, EC 1.1.5.13). Catalysed by (S)-2-hydroxyglutarate dehydrogenase: lhgO (QYS47_00010).
- Enzyme N6-(dihydrolipoyl)lysine => Enzyme N6-(lipoyl)lysine. Enzyme N6-(dihydrolipoyl)lysine + NAD+ <=> Enzyme N6-(lipoyl)lysine + NADH + H+ (R07618, EC 1.8.1.4). Catalysed by dihydrolipoyl dehydrogenase: lpdA (QYS47_19995).
